A KEGG organism pathway
Organism: Methylogaea oryzae (Prokaryotes > Bacteria > other Gammaproteobacteria > Methylogaea)
Projected from a reference pathway through KEGG orthologs, so not all of it need apply to this organism.

## Reaction sequence 1
1. beta-D-Glucose 6-phosphate => D-Glucono-1,5-lactone 6-phosphate. beta-D-Glucose 6-phosphate + NADP+ <=> D-Glucono-1,5-lactone 6-phosphate + NADPH + H+ (R02736, EC 1.1.1.363, 1.1.1.49). Catalysed by glucose-6-phosphate 1-dehydrogenase: zwf_1 (MoryE10_05550), zwf_2 (MoryE10_21450). Alternatively: beta-D-Glucose 6-phosphate + NAD+ <=> D-Glucono-1,5-lactone 6-phosphate + NADH + H+ (R10907, EC 1.1.1.363). Catalysed by glucose-6-phosphate 1-dehydrogenase: zwf_1, zwf_2.
2. D-Glucono-1,5-lactone 6-phosphate => 6-Phospho-D-gluconate. D-Glucono-1,5-lactone 6-phosphate + H2O <=> 6-Phospho-D-gluconate (R02035, EC 3.1.1.31). Catalysed by 6-phosphogluconolactonase: MoryE10_31340.
3. 6-Phospho-D-gluconate => D-Ribulose 5-phosphate. 6-Phospho-D-gluconate + NADP+ <=> D-Ribulose 5-phosphate + CO2 + NADPH + H+ (R01528, EC 1.1.1.44). Catalysed by 6-phosphogluconate dehydrogenase: gnd (MoryE10_15130). Alternatively: 6-Phospho-D-gluconate + NAD+ <=> D-Ribulose 5-phosphate + CO2 + NADH + H+ (R10221, EC 1.1.1.343). Catalysed by 6-phosphogluconate dehydrogenase: gnd.
4. D-Ribulose 5-phosphate <=> D-Xylulose 5-phosphate (R01529, EC 5.1.3.1). Catalysed by ribulose-phosphate 3-epimerase: rpe (MoryE10_01180), MoryE10_15220.
5. From the product of step 3: D-Ribulose 5-phosphate <=> D-Ribose 5-phosphate. D-Ribose 5-phosphate <=> D-Ribulose 5-phosphate (R01056, EC 5.3.1.6). Catalysed by ribose 5-phosphate isomerase A: rpiA_1 (MoryE10_02100), rpiA_2 (MoryE10_30590).
6. D-Ribose 5-phosphate + D-Xylulose 5-phosphate <=> Sedoheptulose 7-phosphate + D-Glyceraldehyde 3-phosphate. Sedoheptulose 7-phosphate + D-Glyceraldehyde 3-phosphate <=> D-Ribose 5-phosphate + D-Xylulose 5-phosphate (R01641, EC 2.2.1.1). Catalysed by transketolase: tktA_1 (MoryE10_02460), tktA_2 (MoryE10_07590).
7. Sedoheptulose 7-phosphate + D-Glyceraldehyde 3-phosphate <=> D-Erythrose 4-phosphate + D-Fructose 6-phosphate (R08575, EC 2.2.1.2). Catalysed by transaldolase: tal (MoryE10_07610).
8. D-Erythrose 4-phosphate + D-Xylulose 5-phosphate <=> D-Fructose 6-phosphate + D-Glyceraldehyde 3-phosphate. D-Fructose 6-phosphate + D-Glyceraldehyde 3-phosphate <=> D-Erythrose 4-phosphate + D-Xylulose 5-phosphate (R01067, EC 2.2.1.1). Catalysed by transketolase: tktA_1, tktA_2.
9. D-Fructose 6-phosphate <=> alpha-D-Glucose 6-phosphate. alpha-D-Glucose 6-phosphate <=> D-Fructose 6-phosphate (R13199, EC 5.3.1.9). Catalysed by glucose-6-phosphate isomerase: pgi (MoryE10_31350).
10. alpha-D-Glucose 6-phosphate <=> beta-D-Glucose 6-phosphate (R02739, EC 5.3.1.9). Catalysed by glucose-6-phosphate isomerase: pgi.

## Reaction sequence 2
1. D-Fructose 6-phosphate <=> D-arabino-Hex-3-ulose 6-phosphate. D-arabino-Hex-3-ulose 6-phosphate <=> D-Fructose 6-phosphate (R05339, EC 5.3.1.27). Catalysed by 6-phospho-3-hexuloisomerase: MoryE10_07580; 3-hexulose-6-phosphate synthase / 6-phospho-3-hexuloisomerase: MoryE10_06560.
2. D-arabino-Hex-3-ulose 6-phosphate <=> D-Ribulose 5-phosphate. D-Ribulose 5-phosphate + Formaldehyde <=> D-arabino-Hex-3-ulose 6-phosphate (R05338, EC 4.1.2.43). Catalysed by 3-hexulose-6-phosphate synthase: MoryE10_01110, MoryE10_07570; 3-hexulose-6-phosphate synthase / 6-phospho-3-hexuloisomerase: MoryE10_06560.
3. D-Ribulose 5-phosphate <=> D-Ribose 5-phosphate. Reaction R01056 (rpiA_1, rpiA_2), as in step 5 of reaction sequence 1.

## Further reactions
* D-Fructose 1,6-bisphosphate <=> D-Glyceraldehyde 3-phosphate. D-Fructose 1,6-bisphosphate <=> Glycerone phosphate + D-Glyceraldehyde 3-phosphate (R01068, EC 4.1.2.13). Catalysed by fructose-bisphosphate aldolase, class II: fbaA (MoryE10_11690), fba (MoryE10_33170).
* D-Ribose 5-phosphate <=> 5-Phospho-alpha-D-ribose 1-diphosphate. ATP + D-Ribose 5-phosphate <=> AMP + 5-Phospho-alpha-D-ribose 1-diphosphate (R01049, EC 2.7.6.1). Catalysed by ribose-phosphate pyrophosphokinase: prs (MoryE10_03660), MoryE10_13240.
* D-Xylulose 5-phosphate => D-Glyceraldehyde 3-phosphate. D-Xylulose 5-phosphate + Orthophosphate <=> Acetyl phosphate + D-Glyceraldehyde 3-phosphate + H2O (R01621, EC 4.1.2.9). Catalysed by xylulose-5-phosphate/fructose-6-phosphate phosphoketolase: MoryE10_10270.
* D-Fructose 6-phosphate <=> D-Fructose 1,6-bisphosphate. Diphosphate + D-Fructose 6-phosphate <=> Orthophosphate + D-Fructose 1,6-bisphosphate (R00764, EC 2.7.1.90). Catalysed by diphosphate-dependent phosphofructokinase: pfk (MoryE10_23740).
* D-Fructose 1,6-bisphosphate => D-Fructose 6-phosphate. D-Fructose 1,6-bisphosphate + H2O <=> D-Fructose 6-phosphate + Orthophosphate (R00762, EC 3.1.3.11). Catalysed by fructose-1,6-bisphosphatase I: fbp (MoryE10_33880).
* alpha-D-Glucose 6-phosphate <=> beta-D-Fructose 6-phosphate (R02740, EC 5.3.1.9). Catalysed by glucose-6-phosphate isomerase: pgi.
* D-Glucose => D-Glucono-1,5-lactone. D-Glucose + Quinone <=> D-Glucono-1,5-lactone + Hydroquinone (R00305, EC 1.1.5.9). Catalysed by glucose dehydrogenase: MoryE10_02130, MoryE10_16170.
* alpha-D-Ribose 1-phosphate <=> D-Ribose 5-phosphate (R01057, EC 5.4.2.2). Catalysed by phosphoglucomutase: MoryE10_10610.

## Compounds on the reference map, across all species
Pyruvate; D-Glucose; D-Fructose 6-phosphate; D-Ribose 5-phosphate; D-Glyceraldehyde 3-phosphate; 5-Phospho-alpha-D-ribose 1-diphosphate; D-Ribose; 3-Phospho-D-glycerate; D-Glucono-1,5-lactone; D-Ribulose 5-phosphate; 2-Dehydro-3-deoxy-D-gluconate; beta-D-Glucose; D-Xylulose 5-phosphate; D-Gluconic acid; D-Glycerate; D-Erythrose 4-phosphate; 6-Phospho-D-gluconate; D-Fructose 1,6-bisphosphate; D-Glyceraldehyde; alpha-D-Ribose 1-phosphate; 2-Phospho-D-glycerate; alpha-D-Glucose 6-phosphate; 2-Deoxy-D-ribose 1-phosphate; 2-Deoxy-D-ribose 5-phosphate; D-Ribose 1,5-bisphosphate; beta-D-Glucose 6-phosphate; D-Ribulose 1,5-bisphosphate; 6-Phospho-2-dehydro-D-gluconate; D-Glucono-1,5-lactone 6-phosphate; Deoxyribose; Sedoheptulose; 2-Amino-2-deoxy-D-gluconate; 2-Dehydro-3-deoxy-6-phospho-D-gluconate; Sedoheptulose 7-phosphate; D-arabino-Hex-3-ulose 6-phosphate; 2-Keto-D-gluconic acid; D-Glucosaminate-6-phosphate

Name of this pathway: Pentose phosphate pathway - Methylogaea oryzae
KEGG pathway moz00030
Class: Metabolism > Carbohydrate metabolism

The pentose phosphate pathway is a process of glucose turnover that produces NADPH as reducing equivalents and pentoses as essential parts of nucleotides. There are two different phases in the pathway. One is irreversible oxidative phase in which glucose-6P is converted to ribulose-5P by oxidative decarboxylation, and NADPH is generated. The other is reversible non-oxidative phase in which phosphorylated sugars are interconverted to generate xylulose-5P, ribulose-5P, and ribose-5P. Phosphoribosyl pyrophosphate (PRPP) formed from ribose-5P is an activated compound used in the biosynthesis of histidine and purine/pyrimidine nucleotides. This pathway map also shows the Entner-Doudoroff pathway where 6-P-gluconate is dehydrated and then cleaved into pyruvate and glyceraldehyde-3P.

## Modules complete in this genome
* Pentose phosphate pathway (Pentose phosphate cycle) (M00004)
* PRPP biosynthesis, ribose-5P => PRPP (M00005)
* Pentose phosphate pathway, oxidative phase, glucose-6P => ribulose-5P (M00006)
* Pentose phosphate pathway, non-oxidative phase, fructose-6P => ribose-5P (M00007)
* Pentose phosphate pathway, archaea, fructose-6P => ribose-5P (M00580)

## Related pathways
* Glycolysis / Gluconeogenesis; Pentose and glucuronate interconversions; Galactose metabolism; Purine metabolism; Pyrimidine metabolism; Histidine metabolism; Glyoxylate and dicarboxylate metabolism; Vitamin B6 metabolism
